Heme A biosynthesis in Loktanella atrilutea

Class: Porphyrin-containing compound metabolism. Proteins placed by automatic annotation (unreviewed entries).

Sub-pathway: heme A from heme O
Step 1 of 1: heme a synthase (EC 1.17.99.9). Genes: ctaA (SAMN05444339_101620, A0A1M4U7E3)
  Fe(II)-heme o + 2 A + H2O = Fe(II)-heme a + 2 AH2 [RHEA:63388]
